L-leucine biosynthesis in Larkinella arboricola

Class: Amino-acid biosynthesis. Proteins placed by automatic annotation (unreviewed entries).

Sub-pathway: L-leucine from 3-methyl-2-oxobutanoate
Step 2 of 4: 3-isopropylmalate dehydratase (EC 4.2.1.33). Genes: leuC (LX87_00240, A0A327X5E0), leuD (LX87_00241, A0A327XCY4)
  (2R,3S)-3-isopropylmalate = (2S)-2-isopropylmalate [RHEA:32287]
Step 3 of 4: 3-isopropylmalate dehydrogenase (EC 1.1.1.85). Genes: leuB (LX87_00242, A0A327X515)
  (2R,3S)-3-isopropylmalate + NAD(+) = 4-methyl-2-oxopentanoate + CO2 + NADH [RHEA:32271]
Step 4 of 4: branched-chain-amino-acid transaminase (EC 2.6.1.42). Genes: LX87_01412 (A0A327X826)
  L-isoleucine + 2-oxoglutarate = (S)-3-methyl-2-oxopentanoate + L-glutamate [RHEA:24801]
  L-leucine + 2-oxoglutarate = 4-methyl-2-oxopentanoate + L-glutamate [RHEA:18321]
  L-valine + 2-oxoglutarate = 3-methyl-2-oxobutanoate + L-glutamate [RHEA:24813]
